Organism: Eleutherodactylus coqui. Proteins placed by automatic annotation (unreviewed entries).

Member. Genes: GDO78_000697 (A0A8J6KGQ3)
  1D-myo-inositol 1,3,4-trisphosphate + H2O = 1D-myo-inositol 1,3-bisphosphate + phosphate [RHEA:43392]
  1D-myo-inositol 3,4-bisphosphate + H2O = 1D-myo-inositol 3-phosphate + phosphate [RHEA:43388]

Pathway: phosphatidylinositol signaling pathway (signal transduction) in Eleutherodactylus coqui.
